S-adenosyl-L-methionine biosynthesis in Sphaerulina musiva SO2202

Class: Amino-acid biosynthesis. Proteins placed by automatic annotation (unreviewed entries).

Sub-pathway: S-adenosyl-L-methionine from L-methionine
Step 1 of 1: methionine adenosyltransferase (EC 2.5.1.6). Genes: SEPMUDRAFT_66528 (M3BY29)
  L-methionine + ATP + H2O = S-adenosyl-L-methionine + phosphate + diphosphate [RHEA:21080]
